PSME3: predicted functional interactions
Reactome functional interaction network. Organism: Homo sapiens.

- PSME3 has a predicted functional interaction (classifier score) with BCLAF1 (0.89), C1QBP (0.89), CCAR2 (0.92), DHX15 (0.88), EP300 (0.91), KIF14 (0.88), PSMA8 (0.95), PSMC2 (0.90), PSMC5 (0.92), PSMD14 (0.98), PSME1 (0.97), PSME2 (0.99), SMARCA4 (0.91), UBE2Z (0.94).